Gut microbiome atlas model msp_0665: Reactions with no subsystem (part 2 of 2)
Organism: Clostridiales Family XIII bacterium CIM:MAG 1057 (metagenomic species pangenome msp_0665)
272 reactions.

reaction | equation | compartment | EC | gene rule | PMID
murein D,D-carboxypeptidase (murein5p4p) (periplasm) | H2O + two linked disacharide pentapeptide and tetrapeptide murein units (uncrosslinked, middle of chain) <-> D-Alanine + two linked disacharide tetrapeptide murein units (uncrosslinked, middle of chain) | cytosol | 3.4.16.4 | - | -
murein D,D-carboxypeptidase (murein5p3p) (periplasm) | H2O + two linked disacharide pentapeptide and tripeptide murein units (uncrosslinked, middle of chain) <-> D-Alanine + two linked disacharide tetrapeptide and tripeptide murein units (uncrosslinked, middle of chain) | cytosol | 3.4.16.4 | - | -
murein L,D-carboxypeptidase (murein4p4p) (periplasm) | H2O + two linked disacharide tetrapeptide murein units (uncrosslinked, middle of chain) <-> D-Alanine + two linked disacharide tetrapeptide and tripeptide murein units (uncrosslinked, middle of chain) | cytosol | 3.4.17.13 | - | -
murein L,D-carboxypeptidase (murein4p3p) (periplasm) | H2O + two linked disacharide tetrapeptide and tripeptide murein units (uncrosslinked, middle of chain) <-> D-Alanine + two linked disacharide tripeptide murein units (uncrosslinked, middle of chain) | cytosol | 3.4.17.13 | - | -
murein D,D-endopeptidase (murein5px4p) (periplasm) | H2O + two disacharide linked murein units, pentapeptide crosslinked tetrapeptide (A2pm->D-ala) (middle of chain) <-> two linked disacharide pentapeptide and tetrapeptide murein units (uncrosslinked, middle of chain) | cytosol | - | - | -
5'-ribonucleotide phosphohydrolase | H2O + 5'-Ribonucleotide -> Phosphate + H+ + Ribonucleoside | cytosol | 3.1.3.5 | - | -
D-tryptophan:oxygen 2,3-oxidoreductase (decyclizing) | O2 + D-Tryptophan -> N-Formyl-D-kynurenine | cytosol | 1.13.11.52 | - | -
FACOAL140(ISO) | ATP + CoA + H+ + fa1 -> PPi + AMP + fa1coa | cytosol | 6.2.1.3 | - | -
FACOAL150(anteiso) | ATP + CoA + H+ + fa4 -> PPi + AMP + fa4coa | cytosol | 6.2.1.3 | - | -
FACOAL150(ISO) | ATP + CoA + H+ + fa3 -> PPi + AMP + fa3coa | cytosol | 6.2.1.3 | - | -
FACOAL160(ISO) | ATP + CoA + H+ + fa6 -> PPi + AMP + fa6coa | cytosol | 6.2.1.3 | - | -
FACOAL170(anteiso) | ATP + CoA + H+ + fa12 -> PPi + AMP + fa12coa | cytosol | 6.2.1.3 | - | -
FACOAL170(ISO) | ATP + CoA + H+ + fa11 -> PPi + AMP + fa11coa | cytosol | 6.2.1.3 | - | -
cpd00155 phosphorylase | Phosphate + H+ + Glycogen <-> Glucose-1-phosphate + glycogen(n-1) | cytosol | 2.4.1.1 | - | -
glycogen phosphorylase | Phosphate + H+ + branching glycogen <-> Glucose-1-phosphate + glycogen(n-1)branch | cytosol | 2.4.1.1 | - | -
Chloride:hydrogen-peroxide oxidoreductase | H2O2 + 2 Cl- + 2 RH <-> 2 H2O + 2 RCl | cytosol | 1.11.1.10 | - | -
chloride:hydrogen-peroxide oxidoreductase | H2O2 + Cl- + RH <-> 2 H2O + RCl | cytosol | 1.11.1.10 | - | -
rxn05778 | NADH + NH3 + 2-Oxo acid -> H2O + NAD + alpha-Amino acid | cytosol | 1.4.1.1, 1.4.1.2, 1.4.1.3, 1.4.1.4, 1.4.1.5, 1.4.1.7, 1.4.1.8, 1.4.1.9, 1.4.1.10, 1.4.1.12, 1.4.1.15, 1.4.1.19, 1.4.1.20 | - | -
rxn05779 | NADPH + NH3 + 2-Oxo acid -> H2O + NADP + alpha-Amino acid | cytosol | 1.4.1.1, 1.4.1.2, 1.4.1.3, 1.4.1.4, 1.4.1.5, 1.4.1.7, 1.4.1.8, 1.4.1.9, 1.4.1.10, 1.4.1.12, 1.4.1.15, 1.4.1.19, 1.4.1.20 | - | -
Aldehyde:NAD+ oxidoreductase | H2O + NAD + RCHO -> NADH + Carboxylic acid + 2 H+ | cytosol | 1.2.1.3 | - | -
3-Acylpyruvate acylhydrolase | H2O + 3-Acylpyruvate -> Pyruvate + Carboxylic acid + H+ | cytosol | 3.7.1.5 | - | -
Orthophosphoric-monoester phosphohydrolase (alkaline optimum) | H2O + Phosphate monoester -> Phosphate + Alcohol + H+ | cytosol | 3.1.3.1, 3.1.3.2 | - | -
L-Histidinal:NAD+ oxidoreductase | 2 NADH + H+ + L-Histidine -> H2O + 2 NAD + L-Histidinal | cytosol | 1.1.1.23 | - | -
triacylglycerol acylhydrolase | H2O + Triglyceride -> Carboxylic acid + H+ + 1,2-Diacyl-sn-glycerol | cytosol | 3.1.1.3, 3.1.1.34, 3.1.1.79 | - | -
1,2-Diacyl-sn-glycerol acylhydrolase | H2O + 1,2-Diacyl-sn-glycerol -> Carboxylic acid + H+ + 2-Glyceride | cytosol | 3.1.1.3 | - | -
acyl-[acyl-carrier-protein]:NAD+ oxidoreductase | NADH + H+ + trans-2,3-Dehydroacyl-[acyl-carrier protein] -> NAD + Acyl-[acyl-carrier protein] | cytosol | 1.3.1.9 | - | -
NADH:ubiquinone oxidoreductase | NADH + H+ + Q -> NAD + QH2 | cytosol | 1.6.5.3 | - | -
Hydorogen-peroxide:hydrogen-peroxide oxidoreductase | 2 O2 + 2 3-Hydroxyanthranilate -> 2 H2O2 + 2 H+ + Cinnavalininate | cytosol | 1.11.1.6 | - | -
rxn06285 | S-Adenosyl-L-methionine + DNA adenine -> S-Adenosyl-homocysteine + H+ + DNA 6-methylaminopurine | cytosol | 2.1.1.72 | - | -
tRNA-uridine uracilmutase | tRNA uridine -> tRNA pseudouridine | cytosol | 5.4.99.12 | - | -
(3R)-3-Hydroxyacyl-CoA hydro-lyase | (R)-3-Hydroxyacyl-CoA <-> H2O + cis-2,3-Dehydroacyl-CoA | cytosol | 4.2.1.17 | - | -
rxn06394 | H2O + GM3 -> Neu5Ac + LacCer | cytosol | 3.2.1.18 | - | -
tRNA-guanine:queuine tRNA-ribosyltransferase | Base Q + tRNA guanine -> H+ + Guanine + tRNA queuine | cytosol | 2.4.2.29 | - | -
Monoamide of a dicarboxylic acid amidohydrolase | H2O + Monoamide of a dicarboxylic acid -> NH3 + Dicarboxylate | cytosol | 3.5.1.3 | - | -
Monocarboxylic acid amide amidohydrolase | H2O + Monocarboxylic acid amide -> NH3 + Carboxylic acid | cytosol | 3.5.1.4 | - | -
S-(2-Hydroxyacyl)glutathione hydrolase | H2O + S-(2-Hydroxyacyl)glutathione -> GSH + 2-Hydroxy carboxylate | cytosol | 3.1.2.6 | - | -
Aminoacyl-tRNA aminoacylhydrolase | H2O + N-Substituted aminoacyl-tRNA -> H+ + tRNA + N-Substituted amino acid | cytosol | 3.1.1.29 | - | -
Biotin:apo-[acetyl-CoA:carbondioxide ligase (ADP-forming)] ligase | ATP + H+ + BIOT + Apo-[acetyl-CoA carboxylase] -> PPi + AMP + Holo-[acetyl-CoA carboxylase] | cytosol | 6.3.4.15 | - | -
rxn06752 | H2O + GM2 -> Neu5Ac + GA2 | cytosol | 3.2.1.18 | - | -
beta-D-Galactosyl-1,4-beta-D-glucosylceramide | H2O + GA2 -> N-Acetyl-D-chondrosamine + LacCer | cytosol | 3.2.1.52 | - | -
rxn06760 | H2O + GD1a -> Neu5Ac + GM1 | cytosol | 3.2.1.18 | - | -
Formate acetyltransferase-glycine | S-Adenosyl-L-methionine + Dihydroflavodoxin + [Formate C-acetyltransferase]-glycine <-> L-Methionine + 5'-Deoxyadenosine + Flavodoxin semiquinone + [Formate C-acetyltransferase]-glycin-2-yl radical | cytosol | 1.97.1.4 | - | -
L-methionine:thioredoxin-disulfide S-oxidoreductase | H2O + L-Methionine + trdox <-> trdrd + L-Methionine (S)-S-oxide | cytosol | 1.8.4.11, 1.8.4.13 | - | -
cysteine synthase (Thiosulfate) | H2S2O3 + O-Acetyl-L-serine + trdrd -> Acetate + Sulfite + L-Cysteine + trdox | cytosol | 4.2.99.8, 2.5.1.47, 2.5.1.49 | - | -
peptide-L-methionine:thioredoxin-disulfide S-oxidoreductase | H2O + trdox + Peptide-L-methionine <-> trdrd + Peptide-L-methionine (S)-S-oxide | cytosol | 1.8.4.11 | - | -
2'-Deoxyribonucleoside triphosphate:oxydized-thioredoxin | Ribonucleoside triphosphate + trdrd -> H2O + 2'-Deoxyribonucleoside triphosphate + trdox | cytosol | 1.17.4.2 | - | -
peptide-methionine:thioredoxin-disulfide S-oxidoreductase | H2O + trdox + Peptide-L-methionine <-> trdrd + Peptide-L-methionine (R)-S-oxide | cytosol | 1.8.4.12 | - | -
Cyanoglycoside glucohydrolase | H2O + Cyanoglycoside -> D-Glucose + Cyanohydrin | cytosol | 3.2.1.21 | - | -
Formyl-L-methionyl peptide amidohydrolase | H2O + Formyl-L-methionyl peptide <-> Formate + H+ + Methionyl peptide | cytosol | 3.5.1.88 | - | -
rxn07056 | H2O + Amide -> NH3 + Carboxylic acid | cytosol | 3.5.1.1, 3.5.1.2, 3.5.1.3, 3.5.1.4, 3.5.1.5, 3.5.1.6, 3.5.1.12, 3.5.1.19, 3.5.1.20, 3.5.1.29, 3.5.1.30, 3.5.1.35, 3.5.1.38, 3.5.1.42, 3.5.1.43, 3.5.1.44 | - | -
rxn07059 | NH3 + Amide -> H2O + H+ + Amidines | cytosol | 3.5.3.5, 3.5.3.6, 3.5.3.9, 3.5.3.12, 3.5.3.13 | - | -
3-oxoacyl-[acyl-carrier-protein] reductase (n-C12:1) | NADPH + H+ + 3-oxo-cis-dodec-5-enoyl-[acyl-carrier protein] -> NADP + (R)-3-hydroxy-cis-dodec-5-enoyl-[acyl-carrier protein] | cytosol | 1.1.1.100 | - | -
3-oxoacyl-[acyl-carrier-protein] reductase (n-C14:1) | NADPH + H+ + 3-oxo-cis-myristol-7-eoyl-[acyl-carrier protein] -> NADP + (R)-3-hydroxy-cis-myristol-7-eoyl-[acyl-carrier protein] | cytosol | 1.1.1.100 | - | -
3-oxoacyl-[acyl-carrier-protein] reductase (n-C16:1) | NADPH + H+ + 3-oxo-cis-palm-9-eoyl-[acyl-carrier protein] -> NADP + (R)-3-hydroxy-cis-palm-9-eoyl-[acyl-carrier protein] | cytosol | 1.1.1.100 | - | -
3-oxoacyl-[acyl-carrier-protein] reductase (n-C18:0) | NADPH + H+ + 3-Oxooctadecanoyl-[acyl-carrier protein] -> NADP + R-3-Hydroxyoctadecanoyl-acyl-carrierprotein- | cytosol | 1.1.1.100 | - | -
3-oxoacyl-[acyl-carrier-protein] reductase (n-C18:1) | NADPH + H+ + 3-oxo-cis-vacc-11-enoyl-[acyl-carrier protein] -> NADP + (R)-3-hydroxy-cis-vacc-11-enoyl-[acyl-carrier protein] | cytosol | 1.1.1.100 | - | -
3-oxoacyl-[acyl-carrier-protein] reductase (n-C4:0) | NADPH + H+ + Acetoacetyl-ACP -> NADP + (R)-3-Hydroxyacyl-[acyl-carrier protein] | cytosol | 1.1.1.100 | - | -
Arbutin 6-phosphate glucohydrolase | H2O + Arbutin-6P -> D-glucose-6-phosphate + Quinol | cytosol | 3.2.1.86 | - | -
diacylglycerol kinase (n-C12:0) | ATP + 1,2-Diacyl-sn-glycerol didodecanoyl -> ADP + 1,2-didodecanoyl-sn-glycerol 3-phosphate | cytosol | 2.7.1.107 | - | -
diacylglycerol kinase (n-C14:0) | ATP + 1,2-Diacyl-sn-glycerol ditetradecanoyl -> ADP + 1,2-ditetradecanoyl-sn-glycerol 3-phosphate | cytosol | 2.7.1.107 | - | -
diacylglycerol kinase (n-C14:1) | ATP + 1,2-Diacyl-sn-glycerol ditetradec-7-enoyl -> ADP + 1,2-ditetradec-7-enoyl-sn-glycerol 3-phosphate | cytosol | 2.7.1.107 | - | -
diacylglycerol kinase (n-C16:0) | ATP + 1,2-Diacyl-sn-glycerol dihexadecanoyl -> ADP + 1,2-dihexadecanoyl-sn-glycerol 3-phosphate | cytosol | 2.7.1.107 | - | -
diacylglycerol kinase (n-C16:1) | ATP + 1,2-Diacyl-sn-glycerol dihexadec-9-enoyl -> ADP + 1,2-dihexadec-9-enoyl-sn-glycerol 3-phosphate | cytosol | 2.7.1.107 | - | -
diacylglycerol kinase (n-C18:0) | ATP + 1,2-Diacyl-sn-glycerol dioctadecanoyl -> ADP + 1,2-dioctadecanoyl-sn-glycerol 3-phosphate | cytosol | 2.7.1.107 | - | -
diacylglycerol kinase (n-C18:1) | ATP + 1,2-Diacyl-sn-glycerol dioctadec-11-enoyl -> ADP + 1,2-dioctadec-11-enoyl-sn-glycerol 3-phosphate | cytosol | 2.7.1.107 | - | -
enoyl-[acyl-carrier-protein] reductase (NADH) (n-C12:1) | NADH + H+ + trans-3-cis-5-dodecenoyl-[acyl-carrier protein] -> NAD + cis-dodec-5-enoyl-[acyl-carrier protein] | cytosol | 1.3.1.9 | - | -
enoyl-[acyl-carrier-protein] reductase (NADH) (n-C14:1) | NADH + H+ + trans-3-cis-7-myristoleoyl-[acyl-carrier protein] -> NAD + Tetradecenoyl-ACP | cytosol | 1.3.1.9 | - | -
enoyl-[acyl-carrier-protein] reductase (NADH) (n-C16:1) | NADH + H+ + trans-3-cis-9-palmitoleoyl-[acyl-carrier protein] -> NAD + Hexadecenoyl-ACP | cytosol | 1.3.1.9 | - | -
enoyl-[acyl-carrier-protein] reductase (NADH) (n-C18:0) | NADH + H+ + trans-octadec-2-enoyl-[acyl-carrier protein] -> NAD + Octadecanoyl-ACP | cytosol | 1.3.1.9 | - | -
enoyl-[acyl-carrier-protein] reductase (NADH) (n-C18:1) | NADH + H+ + trans-3-cis-11-vacceoyl-[acyl-carrier protein] -> NAD + Octadecenoyl-ACP | cytosol | 1.3.1.9 | - | -
3-hydroxyacyl-CoA dehydratase (3-hydroxyoctadecanoyl-CoA) | H2O + (2E)-Octadecenoyl-CoA -> (S)-3-Hydroxyoctadecanoyl-CoA | cytosol | 4.2.1.17 | - | -
fatty-acid-CoA ligase (decanoate transport via vectoral Co-A coupling) | ATP + CoA + H+ + Decanoate -> PPi + AMP + Decanoyl-CoA | cytosol | 6.2.1.3 | - | -
fatty-acid-CoA ligase (dodecanoate transport via vectoral Co-A coupling) | ATP + CoA + H+ + ddca -> PPi + AMP + Lauroyl-CoA | cytosol | 6.2.1.3 | - | -
fatty-acid-CoA ligase (tetradecenoate transport via vectoral Co-A coupling) | ATP + CoA + H+ + tetradecenoate -> PPi + AMP + Tetradecenoyl-CoA | cytosol | 6.2.1.3 | - | -
fatty-acid-CoA ligase (hexadecenoate transport via vectoral Co-A coupling) | ATP + CoA + H+ + hexadecenoate -> PPi + AMP + Hexadecenoyl-CoA | cytosol | 6.2.1.3 | - | -
fatty-acid-CoA ligase (octadecanoate transport via vectoral Co-A coupling) | ATP + CoA + H+ + ocdca -> PPi + AMP + strcoa | cytosol | 6.2.1.3 | - | -
fatty-acid-CoA ligase (octadecenoate transport via vectoral Co-A coupling) | ATP + CoA + H+ + octadecenoate -> PPi + AMP + Octadecenoyl-CoA | cytosol | 6.2.1.3 | - | -
fatty-acid-CoA ligase (hexanoate transport via vectoral Co-A coupling) | ATP + CoA + H+ + Hexanoate -> PPi + AMP + Hexanoyl-CoA | cytosol | 6.2.1.3 | - | -
fatty-acid-CoA ligase (octanoate transport via vectoral Co-A coupling) | ATP + CoA + H+ + octanoate -> PPi + AMP + Octanoyl-CoA | cytosol | 6.2.1.3 | - | -
Glycerophosphodiester phosphodiesterase (Glycerophosphoserine) | H2O + Glycerophosphoserine -> L-Serine + Glycerol-3-phosphate | cytosol | 3.1.4.46 | - | -
Glycerophosphodiester phosphodiesterase (Glycerophosphoglycerol) | H2O + Glycerophosphoglycerol -> Glycerol-3-phosphate + Glycerol | cytosol | 3.1.4.46 | - | -
Lysyl-tRNA synthetase | ATP + L-Lysine + H+ + tRNA(Lys) -> PPi + AMP + L-Lysine-tRNA (Lys) | cytosol | 6.1.1.6 | - | -
murein L,D-carboxypeptidase (murein5px4p) (periplasm) | H2O + two disacharide linked murein units, pentapeptide crosslinked tetrapeptide (A2pm->D-ala) (middle of chain) <-> Ala-Ala + two disacharide linked murein units, tripeptide crosslinked tetrapeptide (A2pm->D-ala) (middle of chain) | cytosol | 3.4.17.13 | - | -
murein L,D-carboxypeptidase (murein5p5p) (periplasm) | H2O + two linked disacharide pentapeptide murein units (uncrosslinked, middle of chain) <-> Ala-Ala + two linked disacharide pentapeptide and tripeptide murein units (uncrosslinked, middle of chain) | cytosol | 3.4.17.13 | - | -
murein L,D-carboxypeptidase (murein5px3p) (periplasm) | H2O + two disacharide linked murein units, pentapeptide corsslinked tripeptide (A2pm->A2pm) (middle of chain) <-> Ala-Ala + two disacharide linked murein units, tripeptide crosslinked tripeptide (A2pm->A2pm) (middle of chain) | cytosol | 3.4.17.13 | - | -
5'-nucleotidase (dIMP) | H2O + dIMP -> Phosphate + H+ + Deoxyinosine | cytosol | 3.1.3.5 | - | -
Nucleoside triphosphate tripolyhydrolase | H2O + GTP -> H+ + Guanosine + Triphosphate | cytosol | 3.1.5.1 | - | -
UDP-N-acetyl-D-glucosamine pyrophosphohydrolase (periplasm) | H2O + UDP-N-acetylglucosamine -> UMP + N-Acetyl-D-glucosamine1-phosphate | cytosol | 3.6.1.45 | - | -
UDPgalactose pyrophosphohydrolase | H2O + UDP-galactose -> UMP + D-Galactose 1-phosphate | cytosol | 3.6.1.45 | - | -
UDP-D-glucuronate pyrophosphohydrolase (periplasm) | H2O + UDPglucuronate -> UMP + D-Glucuronate 1-phosphate | cytosol | 3.6.1.45 | - | -
glutamate-5-semialdehyde dehydrogenase | NADH + L-Glutamyl 5-phosphate <-> NAD + Phosphate + L-Glutamate5-semialdehyde | cytosol | 1.2.1.41 | - | -
fatty-acid--CoA ligase (n-C26:0), peroxisomal | ATP + CoA + H+ + hexacosanoate -> PPi + AMP + Hexacosanoyl-CoA | cytosol | 6.2.1.3 | - | -
fatty-acid--CoA ligase (n-C24:0), peroxisomal | ATP + CoA + H+ + tetracosanoate -> PPi + AMP + Lignoceroyl-CoA | cytosol | 6.2.1.3 | - | -
fatty-acid--CoA ligase (octadecynoate) | ATP + CoA + H+ + octadecynoate -> PPi + AMP + Octadecynoyl-CoA | cytosol | 6.2.1.3 | - | -
3-hydroxyacyl-CoA dehydratase (3-hydroxyhexacosyl-CoA), peroxisomal | H2O + trans-Hexacos-2-enoyl-CoA <-> (S)-3-Hydroxyhexacosyl-CoA | cytosol | 4.2.1.17 | - | -
4-amino-5-hydroxymethyl-2-methylpyrimidine synthetase | AIR -> Phosphate + Glycolaldehyde + Toxopyrimidine | cytosol | - | - | -
dihydroxy-acid dehydratase (2,3-dihydroxy-3-methylpentanoate) | 2,3-Dihydroxy-3-methylvalerate -> H2O + (R)-2-Oxo-3-methylpentanoate | cytosol | 4.2.1.9 | - | -
alpha-amylase | Starch <-> Dextrin | cytosol | 3.2.1.1 | - | -
Salicin 6-phosphate glucohydrolase | H2O + Salicin-6P -> D-glucose-6-phosphate + Saligenin | cytosol | 3.2.1.86 | - | -
xylan 1,4-beta-xylosidase | H2O + 1,4-beta-D-Xylan <-> Xylose | cytosol | 3.2.1.37 | - | -
fatty-acid--CoA ligase (Iso-C16:1) | ATP + CoA + Fatty acid (Iso-C16:1) -> PPi + AMP + Iso-C16:1 CoA | cytosol | 6.2.1.3 | - | -
fatty-acid--CoA ligase (anteiso-C17:1) | ATP + CoA + Fatty acid (Anteiso-C17:1) -> PPi + AMP + Anteiso-C17:1 CoA | cytosol | 6.2.1.3 | - | -
fatty-acid--CoA ligase (Iso-C17:1) | ATP + CoA + Fatty acid (Iso-C17:1) -> PPi + AMP + Iso-C17:1 CoA | cytosol | 6.2.1.3 | - | -
dCMP deaminase (CMP) | H2O + CMP + H+ -> NH3 + UMP | cytosol | 3.5.4.12 | - | -
NAD kinase (GTP) | NAD + GTP -> NADP + GDP | cytosol | 2.7.1.23 | - | -
NAD kinase (dGTP) | NAD + dGTP -> NADP + dGDP | cytosol | 2.7.1.23 | - | -
NAD kinase (dTTP) | NAD + TTP -> NADP + dTDP | cytosol | 2.7.1.23 | - | -
CDP-glycerol:poly(glycerophosphate) glycerophosphotransferase | 45 CDPglycerol + N-Acetyl-beta-D-mannosaminyl-1,4-N-acetyl-D- glucosaminyldiphosphoundecaprenol -> 45 CMP + Prenol-45n teichoic acid | cytosol | 2.7.8.12 | - | -
isoheptadecanoyl-Diacylglycerol kinase | ATP + 1,2-Diisoheptadecanoyl-sn-glycerol -> ADP + 1,2-diisoheptadecanoyl-sn-glycerol 3-phosphate | cytosol | 2.7.1.107 | - | -
anteisoheptadecanoyl-Diacylglycerol kinase | ATP + 1,2-Dianteisoheptadecanoyl-sn-glycerol -> ADP + 1,2-dianteisoheptadecanoyl-sn-glycerol 3-phosphate | cytosol | 2.7.1.107 | - | -
isotetradecanoyl-Diacylglycerol kinase | ATP + 1,2-Diisotetradecanoyl-sn-glycerol -> ADP + 1,2-diisotetradecanoyl-sn-glycerol 3-phosphate | cytosol | 2.7.1.107 | - | -
isopentadecanoyl-Diacylglycerol kinase | ATP + 1,2-Diisopentadecanoyl-sn-glycerol -> ADP + 1,2-diisopentadecanoyl-sn-glycerol 3-phosphate | cytosol | 2.7.1.107 | - | -
anteisopentadecanoyl-Diacylglycerol kinase | ATP + 1,2-Dianteisopentadecanoyl-sn-glycerol -> ADP + 1,2-dianteisopentadecanoyl-sn-glycerol 3-phosphate | cytosol | 2.7.1.107 | - | -
isohexadecanoyl-Diacylglycerol kinase | ATP + 1,2-Diisohexadecanoyl-sn-glycerol -> ADP + 1,2-diisohexadecanoyl-sn-glycerol 3-phosphate | cytosol | 2.7.1.107 | - | -
palmitoyl-lipoteichoic acid synthesis (n=24), linked, unsubstituted | 24 CDPglycerol + Diglucosyl-1,2 dipalmitoylglycerol -> 24 CMP + Palmitoyllipoteichoic acid (n=24), linked, unsubstituted | cytosol | 2.7.8.12 | - | -
myristoyl-lipoteichoic acid synthesis (n=24), linked, unsubstituted | 24 CDPglycerol + Diglucosyl-1,2 dimyristoylglycerol -> 24 CMP + Myristoyllipoteichoic acid (n=24), linked, unsubstituted | cytosol | 2.7.8.12 | - | -
stearoyl-lipoteichoic acid synthesis (n=24), linked, unsubstituted | 24 CDPglycerol + Diglucosyl-1,2 distearoylglycerol -> 24 CMP + Stearoyllipoteichoic acid (n=24), linked, unsubstituted | cytosol | 2.7.8.12 | - | -
isoheptadecanoyl-lipoteichoic acid synthesis (n=24), linked, unsubstituted | 24 CDPglycerol + Diglucosyl-1,2 diisoheptadecanoylglycerol -> 24 CMP + Isoheptadecanoyllipoteichoic acid (n=24), linked, unsubstituted | cytosol | 2.7.8.12 | - | -
anteisoheptadecanoyl-lipoteichoic acid synthesis (n=24), linked, unsubstituted | 24 CDPglycerol + Diglucosyl-1,2 dianteisoheptadecanoylglycerol -> 24 CMP + Anteisoheptadecanoyllipoteichoic acid (n=24), linked, unsubstituted | cytosol | 2.7.8.12 | - | -
isotetradecanoyl-lipoteichoic acid synthesis (n=24), linked, unsubstituted | 24 CDPglycerol + Diglucosyl-1,2 diisotetradecanoylglycerol -> 24 CMP + Isotetradecanoyllipoteichoic acid (n=24), linked, unsubstituted | cytosol | 2.7.8.12 | - | -
isopentadecanoyl-lipoteichoic acid synthesis (n=24), linked, unsubstituted | 24 CDPglycerol + Diglucosyl-1,2 diisopentadecanoylglycerol -> 24 CMP + Isopentadecanoyllipoteichoic acid (n=24), linked, unsubstituted | cytosol | 2.7.8.12 | - | -
anteisopentadecanoyl-lipoteichoic acid synthesis (n=24), linked, unsubstituted | 24 CDPglycerol + Diglucosyl-1,2 dianteisopentadecanoylglycerol -> 24 CMP + Anteisopentadecanoyllipoteichoic acid (n=24), linked, unsubstituted | cytosol | 2.7.8.12 | - | -
isohexadecanoyl-lipoteichoic acid synthesis (n=24), linked, unsubstituted | 24 CDPglycerol + Diglucosyl-1,2 diisohexadecanoylglycerol -> 24 CMP + Isohexadecanoyllipoteichoic acid (n=24), linked, unsubstituted | cytosol | 2.7.8.12 | - | -
fatty-acid--CoA ligase (Iso-C14:0) | ATP + CoA + H+ + fa1 -> PPi + AMP + Iso-C14:0 CoA | cytosol | 6.2.1.3 | - | -
fatty-acid--CoA ligase (anteiso-C15:0) | ATP + CoA + H+ + fa4 -> PPi + AMP + Anteiso-C15:0 CoA | cytosol | 6.2.1.3 | - | -
fatty-acid--CoA ligase (Iso-C15:0) | ATP + CoA + H+ + fa3 -> PPi + AMP + Iso-C15:0 CoA | cytosol | 6.2.1.3 | - | -
fatty-acid--CoA ligase (Iso-C16:0) | ATP + CoA + H+ + fa6 -> PPi + AMP + Iso-C16:0 CoA | cytosol | 6.2.1.3 | - | -
fatty-acid--CoA ligase (anteiso-C17:0) | ATP + CoA + H+ + fa12 -> PPi + AMP + Anteiso-C17:0 CoA | cytosol | 6.2.1.3 | - | -
fatty-acid--CoA ligase (Iso-C17:0) | ATP + CoA + H+ + fa11 -> PPi + AMP + Iso-C17:0 CoA | cytosol | 6.2.1.3 | - | -
3-dehydroquinate dehydratase | 5-Dehydroquinate -> H2O + 5-Dehydroshikimate | cytosol | - | - | -
Shikimate:NADP+ 5-oxidoreductase | NADPH + H+ + 5-Dehydroshikimate -> NADP + Shikimate | cytosol | 1.1.1.25 | - | -
S-Adenosyl-L-methionine:tRNA (uracil-5-)-methyltransferase | S-Adenosyl-L-methionine + tRNA uridine -> S-Adenosyl-homocysteine + H+ + tRNA containing thymine | cytosol | 2.1.1.35 | - | -
S-Adenosyl-L-methionine:tRNA (guanine-N1-)-methyltransferase | S-Adenosyl-L-methionine + tRNA guanine -> S-Adenosyl-homocysteine + H+ + tRNA containing N1-methylguanine | cytosol | 2.1.1.31 | - | -
rxn11599 | H2O + Penicillin G -> H+ + Benzylpenicilloic acid | cytosol | 3.5.2.6 | - | -
S-Adenosyl-L-methionine:tRNA (uracil-5-)-methyltransferase | S-Adenosyl-L-methionine + tRNA UpsiC -> S-Adenosyl-homocysteine + H+ + tRNA TpsiC | cytosol | 2.1.1.35 | - | -
ferrochelatase | Fe2+ + Protoporphyrin <-> Heme + 2 H+ | cytosol | - | - | -
3-Hydroxybutyryl-CoA-hydratase | H2O + Crotonyl-CoA <-> 3-Hydroxybutyryl-CoA | cytosol | - | - | -
3-Hydroxybutyryl-CoA-reductase | NAD + 3-Hydroxybutyryl-CoA <-> NADH + H+ + Acetoacetyl-CoA | cytosol | - | - | -
ferredoxin-NADP reductase | NADP + H+ + ferrodoxin (reduced form 4:2) <-> NADPH + ferrodoxin (oxidized form 4:2) | cytosol | 1.18.1.2 | - | -
proline oxidase | L-Proline + Ubiquinone-8 -> H+ + 1-Pyrroline-5-carboxylate + Ubiquinol-8 | cytosol | 1.5.1.2 | - | -
Spermidine dehydrogenase | 4-Aminobutanal + 1,3-Propanediamine + FADH2 -> H2O + FAD + Spermidine | cytosol | - | - | -
Peptidoglycan subunit synthesis | 2 Undecaprenyl-diphospho-N-acetylmuramoyl--N-acetylglucosamine-L-ala-D-glu-meso-2-6-diaminopimeloyl-D-ala-D-ala -> 2 H+ + 2 Bactoprenyl diphosphate + two linked disacharide pentapeptide murein units (uncrosslinked, middle of chain) | cytosol | - | - | -
[enzyme]-S-sulfanylcysteine:tRNA-uridine sulfurtransferase(ATP-hydrolysing) | ATP + tRNA uridine + C15812 <-> PPi + AMP + C15811 + tRNA containing s2U | cytosol | 2.8.1.4 | - | -